Target: Noto
Organism: Rattus norvegicus (translated from human by orthology)
Evidence: text mining, prediction, high-throughput screens or automatic expansion of pathway diagrams; not curated as such by hand
Identifier: F1M4Z8

Text-mined or predicted regulation:
- Noto induces transcription of Noto [ExTRI; PMID 23110100, 7875223]
- Transcription factors without a cited paper, each regulates transcription of Noto: A0A8I5ZMQ8, Foxa1, Hnf4a [PAZAR, DoRothEA confidence D]